# Pantothenate and CoA biosynthesis - Gloeobacter violaceus
KEGG pathway gvi00770
Organism: Gloeobacter violaceus (Prokaryotes > Bacteria > Cyanobacteriota > Gloeobacter)
Genes are placed on KEGG's reference pathway by orthology. The organism may not use every step.
Class: Metabolism > Metabolism of cofactors and vitamins

[Coenzyme A biosynthesis, pantothenate => CoA (module M00120, complete in this genome)]
1) Pantothenate => D-4'-Phosphopantothenate. ATP + Pantothenate <=> ADP + D-4'-Phosphopantothenate (R03018, EC 2.7.1.33). Catalysed by type III pantothenate kinase: ORF_ID:glr2994 (glr2994).
2) D-4'-Phosphopantothenate => (R)-4'-Phosphopantothenoyl-L-cysteine. CTP + D-4'-Phosphopantothenate + L-Cysteine <=> CMP + Diphosphate + (R)-4'-Phosphopantothenoyl-L-cysteine (R04231, EC 6.3.2.5). Catalysed by phosphopantothenoylcysteine decarboxylase / phosphopantothenate---cysteine ligase: ORF_ID:glr1548 (glr1548).
3) (R)-4'-Phosphopantothenoyl-L-cysteine => Pantetheine 4'-phosphate. (R)-4'-Phosphopantothenoyl-L-cysteine <=> Pantetheine 4'-phosphate + CO2 (R03269, EC 4.1.1.36). Catalysed by phosphopantothenoylcysteine decarboxylase / phosphopantothenate---cysteine ligase: ORF_ID:glr1548.
4) Pantetheine 4'-phosphate <=> Dephospho-CoA. ATP + Pantetheine 4'-phosphate <=> Diphosphate + Dephospho-CoA (R03035, EC 2.7.7.3). Catalysed by pantetheine-phosphate adenylyltransferase: glr0847.
5) Dephospho-CoA => CoA. ATP + Dephospho-CoA <=> ADP + CoA (R00130, EC 2.7.1.24). Catalysed by dephospho-CoA kinase: ORF_ID:glr2134 (glr2134).

[Pantothenate biosynthesis, valine/L-aspartate => pantothenate (module M00119, partly present)]
1) L-Valine <=> 3-Methyl-2-oxobutanoic acid. L-Valine + 2-Oxoglutarate <=> 3-Methyl-2-oxobutanoic acid + L-Glutamate (R01214, EC 2.6.1.42). Catalysed by branched-chain amino acid aminotransferase: gll1225, ilvE (gll2582).
2) 3-Methyl-2-oxobutanoic acid => 2-Dehydropantoate. 5,10-Methylenetetrahydrofolate + 3-Methyl-2-oxobutanoic acid + H2O <=> Tetrahydrofolate + 2-Dehydropantoate (R01226, EC 2.1.2.11). Catalysed by 3-methyl-2-oxobutanoate hydroxymethyltransferase: panB (gll0762).
3) 2-Dehydropantoate <=> (R)-Pantoate. Reaction R02472. No gene is listed for this step.
4) New starting compound: L-Aspartate => beta-Alanine. L-Aspartate <=> beta-Alanine + CO2 (R00489, EC 4.1.1.11). Catalysed by aspartate 1-decarboxylase: glr2845, glr4228.
5) (R)-Pantoate + beta-Alanine => Pantothenate. ATP + (R)-Pantoate + beta-Alanine <=> AMP + Diphosphate + Pantothenate (R02473, EC 6.3.2.1). Catalysed by pantoate ligase / CMP/dCMP kinase: gll1806.

[Further reactions]
CoA + Apo-[acyl-carrier protein] => Acyl-carrier protein + Adenosine 3',5'-bisphosphate. CoA + Apo-[acyl-carrier protein] <=> Adenosine 3',5'-bisphosphate + Acyl-carrier protein (R01625, EC 2.7.8.7, 2.7.8.-). Catalysed by holo-[acyl-carrier protein] synthase: glr4008; 4'-phosphopantetheinyl transferase: gll1951, ORF_ID:glr2851 (glr2851).
Pyruvate => (S)-2-Acetolactate. (S)-2-Acetolactate + CO2 <=> 2 Pyruvate (R00226, EC 2.2.1.6). Catalysed by acetolactate synthase I/II/III large subunit: ilvB (gll2804), ilvG (glr3279); acetolactate synthase I/III small subunit: ilvN (gll1136).
(S)-2-Acetolactate => (R)-2,3-Dihydroxy-3-methylbutanoate. (R)-2,3-Dihydroxy-3-methylbutanoate + NADP+ <=> (S)-2-Acetolactate + NADPH + H+ (R04439, EC 1.1.1.86). Catalysed by ketol-acid reductoisomerase: ilvC (gll2657).
(R)-2,3-Dihydroxy-3-methylbutanoate => 3-Methyl-2-oxobutanoic acid. (R)-2,3-Dihydroxy-3-methylbutanoate <=> 3-Methyl-2-oxobutanoic acid + H2O (R04441, EC 4.2.1.9). Catalysed by dihydroxy-acid dehydratase: ilvD (gll3168).
Pantetheine => Pantetheine 4'-phosphate. ATP + Pantetheine <=> ADP + Pantetheine 4'-phosphate (R02971, EC 2.7.1.33). Catalysed by type III pantothenate kinase: ORF_ID:glr2994.
N-((R)-Pantothenoyl)-L-cysteine => (R)-4'-Phosphopantothenoyl-L-cysteine. ATP + N-((R)-Pantothenoyl)-L-cysteine <=> ADP + (R)-4'-Phosphopantothenoyl-L-cysteine (R04391, EC 2.7.1.33). Catalysed by type III pantothenate kinase: ORF_ID:glr2994.

[Modules complete in this genome]
Valine/isoleucine biosynthesis, pyruvate => valine / 2-oxobutanoate => isoleucine (M00019)
Coenzyme A biosynthesis, pantothenate => CoA (M00120)
